A KEGG organism pathway
Organism: Chelonoidis abingdonii (Abingdon island giant tortoise) (Eukaryotes > Animals > Reptiles > Testudines)
Genes are placed on KEGG's reference pathway by orthology. The organism may not use every step.

Interactions and regulation (reference wiring, genes placed by orthology):
- DNASE2/DNASE2B indirectly inhibits DNA.
- DNA activates CGAS/116830189 [CGAS]/116835107 [CGAS], ZBP1 and DDX41.
- DNA indirectly activates RIGI.
- DDX41 activates STING1.
- CGAS/116830189 [CGAS]/116835107 [CGAS] induces expression of Cyclic GMP-AMP.
- Cyclic GMP-AMP activates STING1 by binding.
- RIGI activates MAVS.
- MAVS indirectly activates NFKB1/RELA.
- MAVS binds STING1.
- NFKB1/RELA induces expression of IL6.
- ZBP1 activates TBK1 and IKBKE.
- ZBP1 binds IRF3, IRF7, RIPK1 and RIPK3.
- IKBKE binds IRF7 and IRF3.
- IRF3 induces expression of 116820753 [IFNA] group (116820753 [IFNA], 116824507 [IFNA], 116825810 [IFNA], 116825951 [IFNA], 116826477 [IFNA], 116826478 [IFNA], 116835077 [IFNA], 116835091 [IFNA], 116835092 [IFNA], 116835093 [IFNA], 116835094 [IFNA]).
- IRF7 induces expression of 116820753 [IFNA] group.
- TBK1 binds IRF3 and IRF7.
- RIPK1 activates IKBKG/CHUK/IKBKB by phosphorylation.
- IKBKG/CHUK/IKBKB phosphorylates NFKBIB/NFKBIA.
- NFKBIB/NFKBIA dissociates from NFKB1/RELA.
- NFKB1/RELA induces expression of 116830186 [CCL4]/116830187 [CCL4]/116830267 [CCL4], 116830185 [CCL5] and 116817706 [CXCL10]/116817707 [CXCL10]/116817708 [CXCL10].
- ZBP1 activates the complex of RIPK3 + RIPK1 + FADD + 116827477 [PYCARD] + 116818724 [CASP1] + CASP8/116836078 [CASP8].
- SAMHD1 indirectly inhibits DNA.
- ADAR indirectly inhibits DNA.
- The complex of ZDHHC1/116816388 [ZDHHC1_11] + STING1 activates TBK1 and IKBKE.
- RIPK3 activates MLKL/116833177 [MLKL].
- 116822739 [NLRP3] activates the complex of RIPK3 + RIPK1 + FADD + 116827477 [PYCARD] + 116818724 [CASP1] + CASP8/116836078 [CASP8].
- CASP8/116836078 [CASP8] activates CASP3/CASP7/116820740 [CASP7].
- CASP3/CASP7/116820740 [CASP7] activates GSDME.
- 116818724 [CASP1] activates 116830711 [IL1B]/116830722 [IL1B] and IL18.

Genes:
- DNASE2 (116830802): LOW QUALITY PROTEIN: deoxyribonuclease-2-alpha [K01158; EC 3.1.22.1]
- DNASE2B (116835759): deoxyribonuclease-2-beta [K01158; EC 3.1.22.1]
- 116818724: caspase-1-like isoform X1 [K01370; EC 3.4.22.36]
- CASP3 (116836650): caspase-3 [K02187; EC 3.4.22.56]
- FADD (116822548): FAS-associated death domain protein [K02373]
- NFKB1 (116826296): nuclear factor NF-kappa-B p105 subunit isoform X1 [K02580]
- NFKBIB (116822398): LOW QUALITY PROTEIN: NF-kappa-B inhibitor beta [K02581]
- RIPK1 (116835506): receptor-interacting serine/threonine-protein kinase 1 isoform X1 [K02861; EC 2.7.11.1]
- 116817991: DNA-directed RNA polymerases I, II, and III subunit RPABC5-like [K03007]
- POLR2L (116838596): DNA-directed RNA polymerases I, II, and III subunit RPABC5 [K03007]
- POLR2K (116837262): DNA-directed RNA polymerases I, II, and III subunit RPABC4 [K03009]
- POLR2E (116828852): DNA-directed RNA polymerases I, II, and III subunit RPABC1 [K03013]
- POLR2F (116831607): DNA-directed RNA polymerases I, II, and III subunit RPABC2 isoform X1 [K03014]
- POLR2H (116838576): DNA-directed RNA polymerases I, II, and III subunit RPABC3 [K03016]
- POLR3A (116826372): DNA-directed RNA polymerase III subunit RPC1 isoform X1 [K03018; EC 2.7.7.6]
- POLR3K (116833257): LOW QUALITY PROTEIN: DNA-directed RNA polymerase III subunit RPC10 [K03019]
- 116836045: DNA-directed RNA polymerase III subunit RPC10-like [K03019]
- POLR1D (116833220): DNA-directed RNA polymerases I and III subunit RPAC2-like isoform X1 [K03020]
- POLR3B (116818627): DNA-directed RNA polymerase III subunit RPC2 isoform X1 [K03021; EC 2.7.7.6]
- POLR3H (116828859): DNA-directed RNA polymerase III subunit RPC8 isoform X1 [K03022]
- POLR3C (116831848): DNA-directed RNA polymerase III subunit RPC3 isoform X1 [K03023]
- POLR3G (116815612): DNA-directed RNA polymerase III subunit RPC7 [K03024]
- POLR3GL (116831858): DNA-directed RNA polymerase III subunit RPC7-like isoform X1 [K03024]
- POLR3F (116834049): DNA-directed RNA polymerase III subunit RPC6 [K03025]
- POLR3D (116836918): DNA-directed RNA polymerase III subunit RPC4 [K03026]
- POLR1C (116819061): DNA-directed RNA polymerases I and III subunit RPAC1 isoform X1 [K03027]
- 116820740: caspase-7-like [K04397; EC 3.4.22.60]
- CASP7 (116821743): caspase-7 isoform X1 [K04397; EC 3.4.22.60]
- CASP8 (116836075): caspase-8 isoform X2 [K04398; EC 3.4.22.61]
- 116836078: caspase-8-like isoform X1 [K04398; EC 3.4.22.61]
- CHUK (116834403): inhibitor of nuclear factor kappa-B kinase subunit alpha [K04467; EC 2.7.11.10]
- 116830711: interleukin-1 beta-like [K04519]
- 116830722: interleukin-1 beta-like [K04519]
- NFKBIA (116814874): NF-kappa-B inhibitor alpha [K04734]
- RELA (116838783): transcription factor p65 isoform X1 [K04735]
- IL6 (116831337): interleukin-6 [K05405]
- TBK1 (116821811): serine/threonine-protein kinase TBK1 isoform X1 [K05410; EC 2.7.11.10]
- IRF3 (116818009): LOW QUALITY PROTEIN: interferon regulatory factor 3 [K05411]
- 116820753: interferon beta-like [K05414]
- 116824507: interferon kappa-like [K05414]
- 116825810: interferon beta-like [K05414]
- 116825951: interferon tau-like [K05414]
- 116826477: interferon beta-like [K05414]
- 116826478: interferon beta-like [K05414]
- 116835077: interferon beta-like [K05414]
- 116835091: interferon beta-like [K05414]
- 116835092: interferon beta-like [K05414]
- 116835093: interferon epsilon-like [K05414]
- 116835094: interferon kappa-like [K05414]
- IL18 (116829290): interleukin-18 isoform X1 [K05482]
- IKBKB (116819035): inhibitor of nuclear factor kappa-B kinase subunit beta isoform X1 [K07209; EC 2.7.11.10]
- IKBKG (116823432): NF-kappa-B essential modulator [K07210]
- IKBKE (116832079): inhibitor of nuclear factor kappa-B kinase subunit epsilon isoform X1 [K07211; EC 2.7.11.10]
- RIPK3 (116839024): receptor-interacting serine/threonine-protein kinase 3 isoform X1 [K08847; EC 2.7.11.1]
- MLKL (116831664): mixed lineage kinase domain-like protein [K08849; EC 2.7.11.1]
- 116833177: mixed lineage kinase domain-like protein [K08849; EC 2.7.11.1]
- IRF7 (116820756): interferon regulatory factor 7 [K09447]
- 116830185: C-C motif chemokine 5-like [K12499]
- RIGI (116828923): antiviral innate immune response receptor RIG-I [K12646; EC 5.6.2.6]
- MAVS (116816734): mitochondrial antiviral-signaling protein [K12648]
- STING1 (116823245): stimulator of interferon genes protein [K12654]
- 116817706: LOW QUALITY PROTEIN: C-X-C motif chemokine 10-like [K12671]
- 116817707: C-X-C motif chemokine 10-like [K12671]
- 116817708: C-X-C motif chemokine 10-like [K12671]
- 116827477: apoptosis-associated speck-like protein containing a CARD [K12799]
- 116822739: NACHT, LRR and PYD domains-containing protein 3-like [K12800]
- 116830186: C-C motif chemokine 4-like [K12964]
- 116830187: C-C motif chemokine 4-like [K12964]
- 116830267: C-C motif chemokine 4-like [K12964]
- ZBP1 (116826088): Z-DNA binding protein 1 [K12965]
- ADAR (116830121): double-stranded RNA-specific adenosine deaminase isoform X1 [K12968; EC 3.5.4.37]
- DDX41 (116833309): putative ATP-dependent RNA helicase DDX41 isoform X1 [K13116; EC 5.6.2.7]
- POLR3E (116837577): DNA-directed RNA polymerase III subunit RPC5 [K14721]
- G3BP1 (116819717): ras GTPase-activating protein-binding protein 1 isoform X1 [K17265; EC 5.6.2.5, 5.6.2.3]
- CGAS (116815600): cyclic GMP-AMP synthase [K17834; EC 2.7.7.86]
- 116830189: cyclic GMP-AMP synthase-like [K17834; EC 2.7.7.86]
- 116835107: cyclic GMP-AMP synthase-like [K17834; EC 2.7.7.86]
- 116816388: palmitoyltransferase ZDHHC11-like isoform X1 [K20027; EC 2.3.1.225]
- ZDHHC1 (116829428): palmitoyltransferase ZDHHC1 isoform X1 [K20027; EC 2.3.1.225]
- GSDME (116820998): gasdermin-E [K22146]
- SAMHD1 (116830070): deoxynucleoside triphosphate triphosphohydrolase SAMHD1 [K22544; EC 3.1.5.-]

Name of this pathway: Cytosolic DNA-sensing pathway - Chelonoidis abingdonii (Abingdon island giant tortoise)
KEGG pathway cabi04623
Class: Organismal Systems > Immune system
